L-homocysteine biosynthesis in Octodon degus

Class: Amino-acid biosynthesis. Proteins placed by automatic annotation (unreviewed entries).

Sub-pathway: L-homocysteine from S-adenosyl-L-homocysteine
Step 1 of 1: adenosylhomocysteinase (EC 3.13.2.1). Genes: Ahcyl1 (A0A6P3F1T8), Ahcy (A0A6P3F370)
  S-adenosyl-L-homocysteine + H2O = L-homocysteine + adenosine [RHEA:21708]

Not placed at a step:
Other members. Genes: Ahcyl1 (A0A6P3FGH0)
